IMP biosynthesis via salvage pathway in Salix brachista

Class: Purine metabolism. Proteins placed by automatic annotation (unreviewed entries).

Sub-pathway: IMP from AMP
Step 1 of 1: AMP deaminase (EC 3.5.4.6). Genes: DKX38_024355 (A0A5N5JN14)
  AMP + H2O + H(+) = IMP + NH4(+) [RHEA:14777]

Not placed at a step:
Other members. Genes: DKX38_015121 (A0A5N5L522), DKX38_009495 (A0A5N5MAJ0)
